Tricarboxylic acid cycle in Thermoanaerobacter wiegelii Rt8.B1

Class: Carbohydrate metabolism. Proteins placed by automatic annotation (unreviewed entries).

Other members. Genes: Thewi_0532 (G2MQU4)
